Carbohydrate-active enzymes of one genome, by CAZy family (JGI protein ids).
Glycoside Hydrolases (GH) in 325 proteins; GlycosylTransferases (GT) in 113 proteins; Polysaccharide Lyases (PL) in 38 proteins; Carbohydrate Esterases (CE) in 53 proteins; Auxiliary Activitys (AA) in 111 proteins; Carbohydrate-Binding Modules (CBM) in 78 proteins

GH1
  9738
  7578
GH2
  9869
  3918
  3919
  10727
  4364
  1620
  6908
  3556
GH3
  4788
  4816
  5920
  12048
  232
  10663
  11470
  11338
  1666
  4119
  616
  7543
  6378
  3573
  12616
  1208
  9055
  5407
  13599
  4786
GH5
  13836
  13299
  5581
  12623
  3043
  1687
  6594
  5959
  10448
  9284
  13074
  7764
  1980
  172
GH6
  14258
  4302
  11350
GH7
  9384
  1632
  3448
  6317
  2830
GH7+CBM1
  3001
GH10
  13677
  3818
  11435
  2881
GH10+CBM1
  3603
  9052
GH11
  1645
  8401
  1937
GH11+CBM1
  7411
GH12
  3079
  7324
  13664
  2938
  7951
  1737
  1075
GH13
  9941
  8273
  4161
  3252
  2048
  14394
  10596
  5184
  10679
GH13+GH133
  12311
GH13+GT5
  2024
  4159
GH15
  5190
GH15+CBM20
  10631
  4691
GH16
  3182
  6720
  7195
  10074
  14083
  12052
  3795
  9278
  3265
  2243
  4031
  8221
  8413
  5411
  9350
  792
  2781
  12218
  577
  7283
  5265
GH17
  12748
  8451
  9520
  835
  3992
  5895
  11933
GH18
  14493
  7370
  5182
  6459
  12031
  10743
  101
  10125
  11843
  4027
  10318
  3099
  1565
  5531
GH18+CBM18
  5175
GH18+CBM18+CBM18
  376
GH20
  8224
  8987
  13921
GH27
  6650
  4001
  11935
GH27+CBM35
  7870
  13817
GH28
  10456
  12604
  6801
  6851
  8956
  5688
  12550
  6484
  11028
  12549
  11229
  4146
  13980
  5179
GH29
  6362
  42
GH30
  3406
  8375
GH31
  3115
  6103
  4787
  3988
  13690
  5528
  13475
GH32
  12913
  5142
GH33
  6465
GH35
  7488
  11687
  14090
  11804
  7697
  6483
  4886
GH36
  1258
  10694
GH37
  5748
  5979
GH38
  9091
  5683
GH43
  9695
  8128
  6778
  10528
  6886
  7654
  13669
  8869
  95
  12122
  7724
GH43+CBM35
  13474
  393
  13732
GH43+CBM91
  6295
  14087
  4863
  9925
  14471
  7486
GH43+CBMnc
  1461
GH43+GH43
  9411
GH45
  1239
GH47
  13834
  9433
  5611
  7377
  1434
  8048
  2202
  8653
  7230
  1422
  11375
GH51
  9864
  9434
GH53
  14455
  1320
GH54+CBM42
  10751
GH55
  12524
  5709
  8390
  3900
  13725
GH62
  14046
GH63
  13345
GH64
  6721
GH67
  5970
GH71
  3552
  3553
  6250
  2219
  6653
  13648
  2084
GH71+CBM24
  13902
GH71+CBM24+CBM24
  13649
GH72
  2278
  2138
  8544
GH72+CBM43
  8767
GH74
  7456
GH74+CBM1
  10729
GH75
  3611
GH76
  13804
  2552
  5931
  12859
  8134
  13068
  11631
  11195
  2822
GH78
  7350
  13979
  4048
  2046
  7403
  357
  1913
  13720
  9401
  10465
  10889
GH79
  6228
  152
  13694
GH81
  10250
GH88
  7865
GH92
  8436
  7154
  4730
  6452
  7188
GH93
  6482
  382
GH95
  9687
  2390
GH105
  3498
  413
  1364
  12044
GH106
  590
  3985
GH114
  6192
GH115
  4387
  2220
  5685
GH125
  5635
  7156
  708
GH127
  10386
GH128
  2674
  2702
  5447
  1569
GH131
  1807
  13279
  12962
  11151
GH132
  6194
  449
GH135
  3902
GH152
  8292
GH154
  11671
  7863
GH172
  6539
GHnc
  6647
  4596
  1091
  6164
  3642
  7068
  4293
  3418
GT1
  9389
  5527
  13310
  2162
  13855
  1193
  13523
  4300
  10946
  12983
  9398
  6360
  1084
  6548
  7408
  9754
  8002
  4296
  682
GT2
  10002
  11903
  2796
  4699
  7953
  10826
  5699
  5826
  4700
  7327
  2651
  9196
  13550
  13253
  9896
  10403
GT3
  2725
GT4
  1871
  14033
  13956
  10572
  2101
GT8
  2015
  6207
  4494
  8382
  11848
GT15
  6900
  9791
  11893
  13383
  12843
GT17
  267
  5977
GT20
  7540
  5597
  9605
GT21
  3969
GT22
  10925
  14384
  8270
  13156
GT24
  9483
GT31
  14248
  2922
  3245
GT32
  12331
  8332
  4351
  6634
GT33
  11535
GT34
  10591
  5267
GT35
  9267
GT39
  5904
  12388
  12073
GT41
  557
GT48
  9518
GT50
  7888
GT55
  9476
GT57
  1150
  8238
GT58
  6892
GT59
  6873
GT62
  4591
  9126
  4661
GT66
  6170
GT69
  13489
  9759
  1340
  554
  1339
  5905
GT71
  659
  12617
  8162
GT76
  9746
GT90
  13441
  11775
  5352
  3169
  1815
GTnc
  14200
  12050
  2239
  450
  6780
  1065
  887
  7795
PL1
  12330
  6471
  6041
  4632
  10064
  4948
  7778
  9580
  8809
  2116
  12290
  2489
PL1+CBM1
  3738
PL3
  4194
  2493
  12548
  3800
  13695
  5927
  3142
  14084
  9290
  10071
  9412
PL4
  8034
  2521
  8089
  6047
  12291
  2550
PL9
  11733
  12619
  12275
PL26
  1624
  11374
PL42
  8941
  4390
CE1
  2002
  12970
  3277
  3821
CE1+CBM1
  4268
CE3
  7449
CE4
  6972
  4468
  7416
  3137
  13894
  4438
CE4+CBM18+CBM18+CBM18+CBM18+CBM18+CBM18
  10991
CE5
  4724
  1559
  1524
  5103
  6347
  2308
  596
  6352
  2643
  13683
  14147
  530
  5104
  582
  2480
  12963
CE5+CBM24+CBM24
  13693
CE8
  4625
  1954
  2488
  11029
CE8+PL1
  672
CE9
  4785
CE12
  5554
  6934
  7400
  9062
  3967
CE15
  139
CE16
  12862
  4301
CEnc
  14057
  4284
  8064
  4478
AA1
  2336
  8131
  8130
  8465
  9753
  10697
  4557
  8773
  11230
  6829
  645
  13963
  8318
  1699
  10377
  11476
  2763
AA2
  13866
  12592
  8163
  6957
  9988
  4871
AA3
  7298
  3291
  3555
  617
  3940
  12281
  2322
  26
  10191
  3394
  11212
  2603
  6838
  8835
  6879
  6403
  12034
  1558
  12035
  8902
  8310
  2324
  403
  671
  11616
  3429
  9301
  7906
  2792
  13691
  7457
  14181
  3473
  14360
AA4
  1640
  7874
AA5
  11519
  6883
  9283
AA6
  7834
AA7
  4331
  3923
AA8
  6756
AA8+AA12
  8085
AA8+AA3
  13660
  8904
AA8+AA3+CBM1
  10304
AA9
  13763
  10016
  1802
  4744
  7391
  7736
  7455
  10283
  1934
  13815
  8376
  153
  3796
  2270
  13932
  12556
  4745
  11228
  3086
  11377
AA9+CBM1
  6099
  3522
  6153
  12350
  1979
AA9+CBM18
  2579
AA11
  5827
  11622
  1072
  10494
  12404
AA12
  7506
  5997
AA13+CBM20
  6476
AA16
  9036
  6096
  12381
CBM1
  11869
  10369
  7637
CBM1+CE16
  6391
CBM1+GH5
  4325
  4865
  10110
  3129
CBM1+GH6
  8777
CBM18
  1673
CBM18+CBM18+CBM18+CE4
  5483
CBM18+CBM18+GH18
  2577
  56
CBM18+CBM24
  446
CBM18+CE4+CBM18+CBM18
  11904
  11902
CBM18+CE4+CBM18+CBM18+CBM18+CBM18+CBM18
  9343
CBM18+GH16
  11885
CBM21
  9673
CBM35+GH26
  11352
CBM48
  3701
CBM48+GH13
  12410
CBM50
  6338
  169
  5464
  9702
  6562
  6160
CBM50+CBM18+CBM18
  2576
CBM50+CBM18+GH18
  14162
CBM50+CBM50
  12581
  13915
CBM50+CBM50+CBM50
  1366
  14160
CBM50+CBM50+CBM50+CBM50+CBM50+CBM50
  55
CBM63
  5565
  8201
CBMnc
  1900

This is Colletotrichum orchidophilum IMI 309357 (Color1).